A KEGG organism pathway
Organism: Oceanobacillus iheyensis (Prokaryotes > Bacteria > Bacilli > Oceanobacillus)
Projected from a reference pathway through KEGG orthologs, so not all of it need apply to this organism.

[Interactions and regulation (reference wiring, genes placed by orthology)]
* Key: -> activation, -| inhibition, => induced expression, =| repressed expression, --- binding, -+- dissociation, ..> indirect effect, -/- lost interaction, ... state change.
* OB1107 [luxS] is linked to R-THMF (relation type not given)
* spo0F -> spo0A (phosphorylation)
* OB2043 [spo0B] -> spo0A (phosphorylation)

[Genes]
* OB1107: autoinducer-2 production protein [K07173; EC 4.4.1.21]
* OB1635: host factor-1 protein [K03666]
* OB0527: anthranilate synthase component I [K01657; EC 4.1.3.27]
* OB0526: anthranilate synthase component II [K01658; EC 4.1.3.27]
* OB0687: branched-chain amino acid ABC transporter amino acid-binding protein [K01999]
* OB0683: branched-chain amino acid ABC transporter permease [K01997]
* OB0684: branched-chain amino acid ABC transporter permease [K01998]
* OB0685: branched-chain amino acid ABC transporter ATP-binding protein [K01995]
* OB0686: branched-chain amino acid ABC transporter ATP-binding protein [K01996]
* OB2122: long-chain fatty-acid-CoA ligase [K01897; EC 6.2.1.3]
* OB0669: long-chain fatty-acid-CoA ligase [K01897; EC 6.2.1.3]
* OB1176: long-chain fatty-acid-CoA ligase [K01897; EC 6.2.1.3]
* OB0424: GTP cyclohydrolase II [K01497; EC 3.5.4.25]
* OB0423: riboflavin specific deaminase (diaminohydroxyphosphoribosylaminopyrimidine deaminase : 5-amino-6-(5-phosphoribosylamino) uracil reductase) [K11752; EC 3.5.4.26, 1.1.1.193]
* OB2451: dipeptide ABC transporter dipeptide-binding protein [K02035]
* OB0773: oligopeptide ABC transporter oligopeptide-binding protein [K02035]
* OB2611: oligopeptide ABC transporter oligopeptide-binding protein [K02035]
* OB3071: oligopeptide ABC transporter oligopeptide-binding protein [K02035]
* OB0463: oligopeptide ABC transporter oligopeptide-binding protein [K02035]
* OB2775: oligopeptide ABC transporter oligopeptide-binding protein [K02035]
* OB2262: oligopeptide ABC transporter oligopeptide-binding protein [K02035]
* OB2450: dipeptide ABC transporter permease [K02033]
* OB2613: oligopeptide ABC transporter permease [K02033]
* OB3068: oligopeptide ABC transporter permease [K02033]
* OB2261: oligopeptide ABC transporter permease [K02033]
* OB2260: oligopeptide ABC transporter permease [K02034]
* OB2612: oligopeptide ABC transporter permease [K02034]
* OB2449: dipeptide ABC transporter permease [K02034]
* OB3067: oligopeptide ABC transporter permease [K02034]
* OB2264: oligopeptide ABC transporter ATP-binding protein [K02031]
* OB2615: oligopeptide ABC transporter ATP-binding protein [K02031]
* OB2453: oligopeptide ABC transporter ATP-binding protein [K02031]
* OB3069: oligopeptide ABC transporter ATP-binding protein [K02031]
* OB2614: oligopeptide ABC transporter ATP-binding protein [K02032]
* OB3070: oligopeptide ABC transporter ATP-binding protein [K02032]
* OB2263: oligopeptide ABC transporter ATP-binding protein [K02032]
* OB2963: oligopeptide ABC transporter ATP-binding protein [K02032]
* OB2452: oligopeptide ABC transporter ATP-binding protein [K02032]
* spoIIIJ (OB3494): stage III sporulation protein J [K03217]
* comK (OB1177): competence transcription factor (CTF) [K02250]
* OB3331: hypothetical conserved protein [K02250]
* OB2027: protein-export membrane protein [K12257]
* secE (OB0105): preprotein translocase subunit [K03073]
* OB2430: preprotein translocase subunit [K03075]
* secY (OB0139): preprotein translocase subunit [K03076]
* OB2032: hypothetical conserved protein [K03210]
* secA (OB2496): preprotein translocase subunit [K03070; EC 7.4.2.8]
* OB1529: signal recognition particle (docking protein) [K03110]
* OB1531: signal recognition particle [K03106; EC 3.6.5.4]
* degU (OB2519): two-component response regulator involved in degradative enzyme [K07692]
* OB0835: transcriptional regulator [K07692]
* spo0F (OB3006): stage 0 sporulation protein F (sporulation initiation phosphotransferase F) [K02490]
* OB2043: hypothetical conserved protein [K06375; EC 2.7.-.-]
* spo0A (OB1872): stage 0 sporulation protein (two-component response regulator) [K07699]
* OB0666: microbial metalloproteinase [K08777; EC 3.4.24.-]
* OB1308: transcriptional regulator [K20480]
* OB0350: transcriptional activator [K20480]
* nprA (OB0762): transcriptional activator [K20480]
* OB2597: transcriptional activator [K20480]

This pathway is Quorum sensing - Oceanobacillus iheyensis.
KEGG pathway oih02024
Class: Cellular Processes > Cellular community - prokaryotes

Quorum sensing (QS) is a regulatory system that allows bacteria to share information about cell density and adjust gene expression accordingly. All QS bacteria produce and release chemical signal molecules called autoinducers (AIs) that increase in concentration as a function of cell density. The most commonly studied AIs belong to one of the following three categories: acylated homoserine lactones, also referred to as AI-1, used by Gram-negative bacteria; peptide signals, used by Gram-positive bacteria; and AI-2, used by both Gram-negative and Gram-positive bacteria. QS can be divided into at least 4 steps: production of AIs by the bacterial cell; release of AIs, either actively or passively, into the surrounding environment; recognition of AIs by specific receptors; and leading to changes in gene regulation once they exceed a threshold concentration. The processes controlled by QS include virulence, competence, conjugation, antibiotic production, motility, sporulation, and biofilm formation.
